Organism: Faecalicatena contorta. Proteins placed by automatic annotation (unreviewed entries).

Sub-pathway: isopentenyl diphosphate from 1-deoxy-D-xylulose 5-phosphate
Step 1 of 6: 1-deoxy-D-xylulose-5-phosphate reductoisomerase (EC 1.1.1.267). Genes: dxr (SAMN05216529_12827, A0A315ZNM2)
  2-C-methyl-D-erythritol 4-phosphate + NADP(+) = 1-deoxy-D-xylulose 5-phosphate + NADPH + H(+) [RHEA:13717]
Step 2 of 6: 2-C-methyl-D-erythritol 4-phosphate cytidylyltransferase (EC 2.7.7.60). Genes: ispD (SAMN05216529_1194, A0A316ACA2), SAMN05216529_11228 (A0A316AEY9)
  2-C-methyl-D-erythritol 4-phosphate + CTP + H(+) = 4-CDP-2-C-methyl-D-erythritol + diphosphate [RHEA:13429]
Step 3 of 6: 4-(cytidine 5'-diphospho)-2-C-methyl-D-erythritol kinase (EC 2.7.1.148). Genes: ispE (SAMN05216529_10435, A0A315ZXD2)
  4-CDP-2-C-methyl-D-erythritol + ATP = 4-CDP-2-C-methyl-D-erythritol 2-phosphate + ADP + H(+) [RHEA:18437]
Step 4 of 6: 2-C-methyl-D-erythritol 2,4-cyclodiphosphate synthase (EC 4.6.1.12). Genes: ispF (SAMN05216529_103100, A0A316A264)
  4-CDP-2-C-methyl-D-erythritol 2-phosphate = 2-C-methyl-D-erythritol 2,4-cyclic diphosphate + CMP [RHEA:23864]
Step 5 of 6: (E)-4-hydroxy-3-methylbut-2-enyl-diphosphate synthase (flavodoxin) (EC 1.17.7.3). Genes: ispG (SAMN05216529_103199, A0A315ZZ05)
  (2E)-4-hydroxy-3-methylbut-2-enyl diphosphate + oxidized [flavodoxin] + H2O + 2 H(+) = 2-C-methyl-D-erythritol 2,4-cyclic diphosphate + reduced [flavodoxin] [RHEA:43604]
Step 6 of 6: 4-hydroxy-3-methylbut-2-enyl diphosphate reductase (EC 1.17.7.4). Genes: ispH (SAMN05216529_101442, A0A316AQ83)
  isopentenyl diphosphate + 2 oxidized [2Fe-2S]-[ferredoxin] + H2O = (2E)-4-hydroxy-3-methylbut-2-enyl diphosphate + 2 reduced [2Fe-2S]-[ferredoxin] + 2 H(+) [RHEA:24488]
  dimethylallyl diphosphate + 2 oxidized [2Fe-2S]-[ferredoxin] + H2O = (2E)-4-hydroxy-3-methylbut-2-enyl diphosphate + 2 reduced [2Fe-2S]-[ferredoxin] + 2 H(+) [RHEA:24825]

Pathway: isopentenyl diphosphate biosynthesis via DXP pathway (isoprenoid biosynthesis) in Faecalicatena contorta.
